Other types of O-glycan biosynthesis - Atta colombica
KEGG pathway acoc00514
Organism: Atta colombica (Eukaryotes > Animals > Insects > Hymenoptera)
Derived from the reference map by orthology, which does not show that the pathway is active here.
Only part of this genome's gene assignments is listed here.
Class: Metabolism > Glycan biosynthesis and metabolism

O-linked glycosylation is the attachment of monosaccharides to the hydroxyl groups of amino acids, mostly serine and threonine, and is found in eukaryotes, archaea and bacteria. O-glycans exhibit diverse types of modifications where the innermost monosaccharide is N-acetylgalactosamine (map00512), mannose in mammals (map00515), and others (this map) including N-acetylglucosamine, fucose, glucose, galactose, mannose in yeast and arabinose in plants.

Reactions
- UDP-alpha-D-galactose + Procollagen 5-hydroxy-L-lysine <=> UDP + 5-(D-Galactosyloxy)-L-lysine-procollagen (R03380, EC 2.4.1.50). Catalysed by collagen beta-1,O-galactosyltransferase: 108684650.
- UDP-N-acetyl-D-galactosamine + [Protein]-L-serine <=> UDP + Tn antigen (R05907, EC 2.4.1.41). Catalysed by polypeptide N-acetylgalactosaminyltransferase: 108685525, 108685577, Pgant2 (108691161), Pgant35A (108691473), Pgant9 (108692410), 108692998, Pgant5 (108694680), Pgant7 (108695073).
- UDP-D-galactose + Tn antigen <=> UDP + Thomsen-Friedenreich antigen (R05908, EC 2.4.1.122). Catalysed by glycoprotein-N-acetylgalactosamine 3-beta-galactosyltransferase: C1GalTA (108690977), 108695047.
- Dolichyl phosphate D-mannose + [Protein]-L-serine <=> Dolichyl phosphate + G13027 (R07620, EC 2.4.1.109). Catalysed by dolichyl-phosphate-mannose-protein mannosyltransferase: rt (108684861), twisted (108686549).
- UDP-D-xylose + G13051 <=> UDP + G03532 (R09290, EC 2.4.2.42). Catalysed by UDP-D-xylose:beta-D-glucoside alpha-1,3-D-xylosyltransferase: shams (108687155).
- GDP-L-fucose + [Protein]-L-serine <=> GDP + G13052 (R09295, EC 2.4.1.221). Catalysed by peptide-O-fucosyltransferase: O-fut1 (108689434).
- UDP-N-acetyl-D-glucosamine + G13052 <=> UDP + G13053 (R09296, EC 2.4.1.222). Catalysed by fringe: fng (108695124).
- UDP-N-acetyl-D-glucosamine + [Protein]-L-serine <=> UDP + G12573 (R09304, EC 2.4.1.255). Catalysed by protein O-GlcNAc transferase: sxc (108692550); EGF domain-specific O-GlcNAc transferase: Eogt (108689048).
- UDP-D-glucose + [Protein]-L-serine <=> UDP + G13051 (R09315, EC 2.4.1.376). Catalysed by EGF-domain serine glucosyl/xylosyltransferase: 108689458.
- UDP-D-glucuronate + Thomsen-Friedenreich antigen <=> UDP + Glucuronylated core 1 glycans (linear) (R12482, EC 2.4.1.135). Catalysed by beta-1,3-glucuronyltransferase P: GlcAT-P (108691558).
- UDP-D-xylose + G03532 <=> UDP + G10913 (R12637, EC 2.4.2.62). Catalysed by xylosyl alpha-1,3-xylosyltransferase: Xxylt (108691233).

Other genes on the map
- FucTB (108692449): peptide-O-fucosyltransferase [K09669; EC 2.4.1.221]
